Organism: Thioclava pacifica DSM 10166. Proteins placed by automatic annotation (unreviewed entries).

Sub-pathway: L-seryl-tRNA(Sec) from L-serine and tRNA(Sec)
Step 1 of 1: serine--tRNA ligase (EC 6.1.1.11). Genes: serS (TP2_01825, A0A074JL10)
  tRNA(Ser) + L-serine + ATP = L-seryl-tRNA(Ser) + AMP + diphosphate + H(+) [RHEA:12292]
  tRNA(Sec) + L-serine + ATP = L-seryl-tRNA(Sec) + AMP + diphosphate + H(+) [RHEA:42580]

Pathway: selenocysteinyl-tRNA(Sec) biosynthesis (aminoacyl-trna biosynthesis) in Thioclava pacifica DSM 10166.
